D-alanine biosynthesis in Seohaeicola zhoushanensis

Class: Amino-acid biosynthesis. Proteins placed by automatic annotation (unreviewed entries).

Sub-pathway: D-alanine from L-alanine
Step 1 of 1: alanine racemase (EC 5.1.1.1). Genes: alr (GCM10017056_11820, A0A8J3GUZ4)
  L-alanine = D-alanine [RHEA:20249]
